Organism: Glycine max
Source: MapMan bin assignment (PLAZA 5.0)

Polymerase alpha complex (7):
Glyma.14G028200, LOC100780574, LOC100795306, LOC100797769, LOC100798779, LOC100806321, LOC100816023

Polymerase delta complex (9):
LOC100817379, LOC100805951, LOC100780072, Glyma.13G268300, POLD1, LOC100778329, Glyma.15G135000, LOC100812372, LOC100799459

Polymerase epsilon complex (8):
LOC100819488 LOC100306382 Glyma.09G169100 LOC102662893 LOC100792022 LOC100812003 Glyma.11G237700 LOC100784116

Platform (11):
LOC100775926, LOC100781364, LOC100782652, LOC100788329, LOC100790070, LOC100798331, LOC100802809, LOC100805231, LOC100807039, LOC100817651, LOC548079

Binding RPA complex (11):
- Glyma.17G062700
- LOC100306197 (uncharacterized LOC100306197)
- LOC100306641 (uncharacterized LOC100306641)
- LOC100777091 (replication protein A 70 kDa DNA-binding subunit B)
- LOC100778597 (replication protein A 70 kDa DNA-binding subunit A)
- LOC100781484 (replication protein A 14 kDa subunit B)
- LOC100782819 (replication protein A 32 kDa subunit B)
- LOC100789756 (replication protein A 32 kDa subunit A)
- LOC100792409 (replication protein A 70 kDa DNA-binding subunit A)
- LOC100802512 (replication protein A 32 kDa subunit A)
- LOC100808364 (replication protein A 70 kDa DNA-binding subunit B)

MapMan bin: Cell cycle organisation > DNA replication > elongation
Identifier: 13.2.3
Parent bin: Cell cycle organisation > DNA replication
Child terms with annotated genes: Cell cycle organisation > DNA replication > elongation > DNA polymerase alpha complex (7); Cell cycle organisation > DNA replication > elongation > DNA polymerase delta complex (9); Cell cycle organisation > DNA replication > elongation > DNA polymerase epsilon complex (8); Cell cycle organisation > DNA replication > elongation > DNA-tracking platform (11); Cell cycle organisation > DNA replication > elongation > single-stranded-DNA binding RPA complex (11)
